A KEGG organism pathway
Organism: Shewanella yunxiaonensis (Prokaryotes > Bacteria > other Gammaproteobacteria > Shewanella)
The steps and any description are KEGG's general ones. This genome's genes are matched to them by orthology.

## Reaction sequence 1
(1) D-Glucose 1-phosphate => dTDP-glucose. dTTP + D-Glucose 1-phosphate <=> Diphosphate + dTDP-glucose (R02328, EC 2.7.7.24). Catalysed by glucose-1-phosphate thymidylyltransferase: rfbA (KDN34_05420).
(2) dTDP-glucose => dTDP-4-oxo-6-deoxy-D-glucose. dTDP-glucose <=> dTDP-4-oxo-6-deoxy-D-glucose + H2O (R06513, EC 4.2.1.46). Catalysed by dTDP-glucose 4,6-dehydratase: rfbB (KDN34_05415).
(3) dTDP-4-oxo-6-deoxy-D-glucose <=> dTDP-4-dehydro-beta-L-rhamnose (R06514, EC 5.1.3.13). Catalysed by dTDP-4-dehydrorhamnose 3,5-epimerase: rfbC (KDN34_05430).
(4) dTDP-4-dehydro-beta-L-rhamnose => dTDP-L-rhamnose. dTDP-L-rhamnose + NADP+ <=> dTDP-4-dehydro-beta-L-rhamnose + NADPH + H+ (R02777, EC 1.1.1.133). Catalysed by dTDP-4-dehydrorhamnose reductase: rfbD (KDN34_05425).

The pathway described above: Polyketide sugar unit biosynthesis - Shewanella yunxiaonensis
KEGG pathway syk00523
Class: Metabolism > Metabolism of terpenoids and polyketides

## Modules complete in this genome
dTDP-L-Rha biosynthesis, Glc-1P => dTDP-L-Rha (M00793)
